Organism: Lolium perenne
Source: MapMan bin assignment (PLAZA 5.0)

Genes assigned to this bin (1):
- V3.Lp_chr1_0G1998

MapMan bin: Amino acid metabolism > degradation > branched-chain amino acid > isovaleryl-CoA-dehydrogenase (IVDH)
Identifier: 4.2.7.3
Parent bin: Amino acid metabolism > degradation > branched-chain amino acid
